Valine, leucine and isoleucine degradation in Oryza sativa subsp. japonica
Subsystem of Path2Models BMID000000142467, a genome-scale metabolic model of Oryza sativa subsp. japonica. It holds 28 reactions and 54 genes.
The model assigns no subsystems; reactions are grouped by the KEGG pathway of their KEGG reaction, so a group may be only a fragment of its pathway. Arrows are two-way because the pipeline did not curate directions.

1. (S)-3-Hydroxy-3-methylglutaryl-CoA hydro-lyase (trans-3-methylglutaconyl-CoA-forming), EC 4.2.1.18
   H2O + 3-methylglutaconyl-CoA ⇌ (3S)-3-hydroxy-3-methylglutaryl-CoA(5-)  (intracellular)
   Genes: Os02t0654100_01
   KEGG R02085

2. acetyl-CoA:acetoacetyl-CoA C-acetyltransferase (thioester-hydrolysing, carboxymethyl-forming), EC 2.3.3.10, 4.1.3.5
   H(+) + CoA + (3S)-3-hydroxy-3-methylglutaryl-CoA(5-) ⇌ acetoacetyl-CoA(4-) + H2O + acetyl-CoA(4-)  (intracellular)
   Genes: Os03t0118800_01 or Os08t0544900_01 or Os09t0521400_01
   KEGG R01978

3. Acetyl-CoA:acetyl-CoA C-acetyltransferase, EC 2.3.1.16, 2.3.1.9
   CoA + acetoacetyl-CoA(4-) ⇌ 2 acetyl-CoA(4-)  (intracellular)
   Genes: Os01t0110400_01 or Os09t0252100_01
   KEGG R00238

4. (S)-3-hydroxy-3-methylglutaryl-CoA acetoacetate-lyase (acetyl-CoA-forming), EC 4.1.3.4
   acetoacetate + acetyl-CoA(4-) ⇌ (3S)-3-hydroxy-3-methylglutaryl-CoA(5-)  (intracellular)
   Genes: Os01t0269000_01 or Os11t0137200_01
   KEGG R01360

5. acetyl-CoA:propanoyl-CoA 2-C-acetyltransferase, EC 2.3.1.16, 2.3.1.9
   CoA + 2-methylacetoacetyl-CoA(4-) ⇌ acetyl-CoA(4-) + propionyl-CoA(4-)  (intracellular)
   Genes: Os02t0817700_02 or Os10t0457600_01
   KEGG R00927

6. (S)-Methylmalonate semialdehyde:NAD+ oxidoreductase (CoA-propanoylating), EC 1.2.1.27
   CoA + NAD(+) + (S)-methylmalonate semialdehyde ⇌ NADH(2-) + CO(2) + propionyl-CoA(4-)  (intracellular)
   Genes: Os07t0188800_01
   KEGG R00935

7. R07603, EC 1.2.4.4
   2 H(+) + (S)-3-methyl-2-oxovalerate + Thiamine diphosphate ⇌ CO(2) + 2-Methyl-1-hydroxybutyl-TPP  (intracellular)
   Genes: Os07t0170100_01 or Os12t0183100_01 or Os01t0314100_01 or Os01t0328700_01 or Os01t0337900_01
   KEGG R07603

8. R07604, EC 1.2.4.4
   H(+) + [Dihydrolipoyllysine-residue (2-methylpropanoyl)transferase] S-(2-methylbutanoyl)dihydrolipoyllysine + Thiamine diphosphate ⇌ 2-Methyl-1-hydroxybutyl-TPP + Enzyme N6-(lipoyl)lysine  (intracellular)
   Genes: Os07t0170100_01 or Os12t0183100_01 or Os01t0314100_01 or Os01t0328700_01 or Os01t0337900_01
   KEGG R07604

9. enzyme N6-(dihydrolipoyl)lysine:NAD+ oxidoreductase, EC 1.8.1.4
   H(+) + NADH(2-) + Enzyme N6-(lipoyl)lysine ⇌ dihydrolipoylprotein + NAD(+)  (intracellular)
   Genes: Os01t0328700_01 or Os01t0337900_01 or Os04t0390000_01 or Os04t0394200_01 or Os07t0695800_01 or Os01t0314100_01 or Os07t0170100_01 or Os12t0183100_01 or Os01t0160100_01 or Os02t0105200_01 or Os02t0739600_01 or Os03t0645100_01 or Os04t0119400_01 or Os05t0469600_01 or Os06t0105400_02 or Os06t0246500_01 or Os06t0499900_01 or Os07t0410100_01 or Os07t0693100_01 or Os08t0536000_01 or Os09t0509200_01 or Os12t0182200_01 or Os12t0616900_01
   KEGG R07618

10. (S)-2-methylbutanoyl-CoA:enzyme N6-(dihydrolipoyl)lysine S-(2-methylbutanoyl)transferase, EC 2.3.1.168
   dihydrolipoylprotein + 2-methylbutanoyl-CoA ⇌ CoA + [Dihydrolipoyllysine-residue (2-methylpropanoyl)transferase] S-(2-methylbutanoyl)dihydrolipoyllysine  (intracellular)
   Genes: Os01t0314100_01 or Os01t0328700_01 or Os01t0337900_01 or Os07t0170100_01 or Os12t0183100_01
   KEGG R03174

11. 2-methylpropanoyl-CoA:enzyme N6-(dihydrolipoyl)lysine S-(2-methylpropanoyl)transferase, EC 2.3.1.168
   dihydrolipoylprotein + isobutyryl-CoA ⇌ CoA + [Dihydrolipoyllysine-residue (2-methylpropanoyl)transferase] S-(2-methylpropanoyl)dihydrolipoyllysine  (intracellular)
   Genes: Os01t0314100_01
   KEGG R02662

12. R07600, EC 1.2.4.4
   H(+) + [Dihydrolipoyllysine-residue (2-methylpropanoyl)transferase] S-(2-methylpropanoyl)dihydrolipoyllysine + Thiamine diphosphate ⇌ 2-Methyl-1-hydroxypropyl-TPP + Enzyme N6-(lipoyl)lysine  (intracellular)
   Genes: Os07t0170100_01 or Os12t0183100_01
   KEGG R07600

13. R07599, EC 1.2.4.4
   2 H(+) + 3-methyl-2-oxobutanoate + Thiamine diphosphate ⇌ CO(2) + 2-Methyl-1-hydroxypropyl-TPP  (intracellular)
   Genes: Os07t0170100_01 or Os12t0183100_01
   KEGG R07599

14. R07601, EC 1.2.4.4
   2 H(+) + 4-methyl-2-oxopentanoate + Thiamine diphosphate ⇌ CO(2) + 3-Methyl-1-hydroxybutyl-TPP  (intracellular)
   Genes: Os07t0170100_01 or Os12t0183100_01
   KEGG R07601

15. R07602, EC 1.2.4.4
   H(+) + [Dihydrolipoyllysine-residue (2-methylpropanoyl)transferase] S-(3-methylbutanoyl)dihydrolipoyllysine + Thiamine diphosphate ⇌ 3-Methyl-1-hydroxybutyl-TPP + Enzyme N6-(lipoyl)lysine  (intracellular)
   Genes: Os07t0170100_01 or Os12t0183100_01
   KEGG R07602

16. 3-methylbutanoyl-CoA:enzyme N6-(dihydrolipoyl)lysine S-(3-methylbutanoyl)transferase, EC 2.3.1.168
   dihydrolipoylprotein + isovaleryl-CoA ⇌ CoA + [Dihydrolipoyllysine-residue (2-methylpropanoyl)transferase] S-(3-methylbutanoyl)dihydrolipoyllysine  (intracellular)
   Genes: Os01t0314100_01
   KEGG R04097

17. (S)-Methylmalonate semialdehyde:NAD+ oxidoreductase, EC 1.2.1.3
   H2O + NAD(+) + (S)-methylmalonate semialdehyde ⇌ 2 H(+) + NADH(2-) + methylmalonate(2-)  (intracellular)
   Genes: Os02t0646500_01 or Os02t0647900_01 or Os02t0730000_02 or Os04t0540600_01 or Os06t0270900_01 or Os09t0440300_01 or Os11t0186200_01
   KEGG R03869

18. L-leucine:NAD+ oxidoreductase (deaminating), EC 1.4.1.9
   H(+) + NADH(2-) + NH4(+) + 4-methyl-2-oxopentanoate ⇌ L-leucine zwitterion + H2O + NAD(+)  (intracellular)
   Genes: Os02t0273100_01 or Os03t0106400_01 or Os03t0231600_01 or Os04t0559400_01 or Os05t0244700_01 or Os05t0558400_01
   KEGG R01088

19. L-Leucine:2-oxoglutarate aminotransferase, EC 2.6.1.42, 2.6.1.6, 2.6.1.67
   4-methyl-2-oxopentanoate + L-glutamate ⇌ L-leucine zwitterion + 2-oxoglutarate  (intracellular)
   Genes: Os02t0273100_01 or Os03t0106400_01 or Os03t0231600_01 or Os04t0559400_01 or Os05t0244700_01 or Os05t0558400_01
   KEGG R01090

20. L-Valine:2-oxoglutarate aminotransferase, EC 2.6.1.42, 2.6.1.6
   3-methyl-2-oxobutanoate + L-glutamate ⇌ L-valine zwitterion + 2-oxoglutarate  (intracellular)
   Genes: Os02t0273100_01 or Os03t0106400_01 or Os03t0231600_01 or Os04t0559400_01 or Os05t0244700_01 or Os05t0558400_01
   KEGG R01214

21. L-Isoleucine:2-oxoglutarate aminotransferase, EC 2.6.1.42, 2.6.1.67
   2-oxoglutarate + L-isoleucine zwitterion ⇌ (S)-3-methyl-2-oxovalerate + L-glutamate  (intracellular)
   Genes: Os02t0273100_01 or Os03t0106400_01 or Os03t0231600_01 or Os04t0559400_01 or Os05t0244700_01 or Os05t0558400_01
   KEGG R02199

22. L-Isoleucine:oxygen oxidoreductase (deaminating), EC 1.4.3.2
   H2O + L-isoleucine zwitterion + dioxygen ⇌ NH4(+) + hydrogen peroxide + (S)-3-methyl-2-oxovalerate  (intracellular)
   Genes: Os02t0273100_01 or Os03t0106400_01 or Os03t0231600_01 or Os04t0559400_01 or Os05t0244700_01 or Os05t0558400_01
   KEGG R02197

23. L-Valine:NAD+ oxidoreductase(deaminating), EC 1.4.1.23, 1.4.1.9
   H(+) + NADH(2-) + NH4(+) + 3-methyl-2-oxobutanoate ⇌ L-valine zwitterion + H2O + NAD(+)  (intracellular)
   Genes: Os02t0273100_01 or Os03t0106400_01 or Os03t0231600_01 or Os04t0559400_01 or Os05t0244700_01 or Os05t0558400_01
   KEGG R01434

24. 3-Methylcrotonoyl-CoA:carbon-dioxide ligase (ADP-forming), EC 6.4.1.4
   H(+) + ADP + phosphate + 3-methylglutaconyl-CoA ⇌ ATP + 3-methylbut-2-enoyl-CoA + bicarbonate  (intracellular)
   Genes: Os08t0424200_01 or Os12t0605800_01
   KEGG R04138

25. 3-methylbutanoyl-CoA:(acceptor) 2,3-oxidoreductase, EC 1.3.8.4, 1.3.8.7, 1.3.99.10, 1.3.99.3
   H(+) + isovaleryl-CoA + FAD ⇌ H(+) + FADH2 + 3-methylbut-2-enoyl-CoA  (intracellular)
   Genes: Os05t0125500_01 or Os07t0675000_02
   KEGG R04095

26. (S)-3-Hydroxyisobutyryl-CoA hydrolase, EC 3.1.2.4
   H2O + (S)-3-hydroxyisobutyryl-CoA ⇌ H(+) + CoA + 3-hydroxy-2-isobutyrate  (intracellular)
   Genes: Os01t0752200_01 or Os10t0552900_01 or Os12t0264500_02
   KEGG R05064

27. 2-methylpropanoyl-CoA:(acceptor) 2,3-oxidoreductase, EC 1.3.8.1, 1.3.8.7, 1.3.99.-, 1.3.99.12
   AH2 + methacrylyl-CoA ⇌ isobutyryl-CoA + an oxidized electron acceptor  (intracellular)
   Genes: Os07t0675000_02
   KEGG R02661

28. (S)-2-methylbutanoyl-CoA:acceptor 2,3-oxidoreductase, EC 1.3.8.1, 1.3.8.7, 1.3.99.12, 1.3.99.2, 1.3.99.3
   AH2 + 2-methylbut-2-enoyl-CoA ⇌ 2-methylbutanoyl-CoA + an oxidized electron acceptor  (intracellular)
   Genes: Os07t0675000_02
   KEGG R03172

Genes: Os01t0328700_01, Os01t0337900_01, Os04t0390000_01, Os04t0394200_01, Os07t0695800_01, Os01t0314100_01, Os07t0170100_01, Os12t0183100_01, Os01t0160100_01, Os02t0105200_01, Os02t0739600_01, Os03t0645100_01, Os04t0119400_01, Os05t0469600_01, Os06t0105400_02, Os06t0246500_01, Os06t0499900_01, Os07t0410100_01, Os07t0693100_01, Os08t0536000_01, Os09t0509200_01, Os12t0182200_01, Os12t0616900_01, Os01t0110400_01, Os09t0252100_01, Os03t0118800_01, Os08t0544900_01, Os09t0521400_01, Os01t0269000_01, Os11t0137200_01, Os02t0654100_01, Os08t0424200_01, Os12t0605800_01, Os05t0125500_01, Os07t0675000_02, Os02t0273100_01, Os03t0106400_01, Os03t0231600_01, Os04t0559400_01, Os05t0244700_01, Os05t0558400_01, Os02t0817700_02, Os10t0457600_01, Os02t0646500_01, Os02t0647900_01, Os02t0730000_02, Os04t0540600_01, Os06t0270900_01, Os09t0440300_01, Os11t0186200_01, Os07t0188800_01, Os01t0752200_01, Os10t0552900_01, Os12t0264500_02